Fe-Mo cofactor biosynthesis in Tolumonas auensis DSM 9187

Class: Cofactor biosynthesis. Proteins placed by automatic annotation (unreviewed entries).

Other members. Genes: Tola_0604 (C4LAM9), Tola_0655 (C4LAT0), Tola_0656 (C4LAT1)
